One subsystem of Gut microbiome atlas model msp_0894, a genome-scale metabolic model of unclassified Prevotella (metagenomic species pangenome msp_0894): 13 reactions.
The model file names no subsystems; reactions are grouped by the subsystem or pathway that their identifiers have in BiGG, VMH, KEGG or MetaCyc, so a group may be only a fragment of its pathway.

reaction | equation | compartment | EC | gene rule | PMID
5'-deoxy-5-fluorocytidine aminohydrolase | NH3 + Doxifluridine → H2O + H+ + 5'-Deoxy-5-fluorocytidine | cytosol | 3.5.4.5 | - | -
5,6-dihydro-5-fluorouracil amidohydrolase | H2O + 5-Fluorodihydrouracil → H+ + 2-Fluoro-3-ureidopropionic acid | cytosol | 3.5.2.2 | - | -
alpha-fluoro-beta-ureidopropionic acid amidohydrolase | H2O + 2 H+ + 2-Fluoro-3-ureidopropionic acid → CO2 + NH3 + alpha-Fluoro-beta-alanine | cytosol | 3.5.1.6 | - | -
5-fluorouridine:phosphate alpha-D-ribosyltransferase | Ribose 1-phosphate + 5-FU ⇌ Phosphate + H+ + 5-Fluorouridine | cytosol | 2.4.2.3 | - | -
ATP:5-fluorouridine 5'-phosphotransferase | ATP + 5-Fluorouridine ⇌ ADP + 5-Fluorouridine monophosphate | cytosol | 2.7.1.48 | - | -
5-fluorouridine monophosphate:diphosphate | PRPP + 5-FU → PPi + 5-Fluorouridine monophosphate | cytosol | 2.4.2.10 | - | -
ATP:5-fluorodeoxyuridine 5'-phosphotransferase | ATP + Floxuridine → ADP + 5-Fluorodeoxyuridine monophosphate | cytosol | 2.7.1.21 | - | -
6-thioinosine 5'-monophosphate:diphosphate | PRPP + Mercaptopurine ⇌ PPi + 6-Thioinosine 5'-monophosphate | cytosol | 2.4.2.8 | - | -
6-thioinosine 5'-monophosphate:NAD+ oxidoreductase | H2O + NAD + 6-Thioinosine 5'-monophosphate ⇌ NADH + H+ + 6-Thioxanthine 5'-monophosphate | cytosol | 1.1.1.205 | - | -
6-methylthiopurine 5'-monophosphate ribonucleotide:diphosphate | PRPP + 6-Methylmercaptopurine → PPi + 6-Methylthioinosine-5'-monophosphate | cytosol | 2.4.2.8 | - | -
6-thioguanosine monophosphate:diphosphate | PRPP + Thioguanine ⇌ PPi + 6-Thioguanosine monophosphate | cytosol | 2.4.2.8 | - | -
6-thioxanthine 5'-monophosphate:L-glutamine amido-ligase | PPi + AMP + L-Glutamate + H+ + 6-Thioguanosine monophosphate → H2O + ATP + L-Glutamine + 6-Thioxanthine 5'-monophosphate | cytosol | 6.3.5.2 | - | -
SN38 glucuronide glucuronosohydrolase | H2O + SN-38G → Glucuronate + SN-38 | cytosol | 3.2.1.31 | - | -

Subsystem: Drug metabolism - other enzymes